UDP-N-acetyl-alpha-D-glucosamine biosynthesis in Tessaracoccus bendigoensis DSM 12906

Class: Nucleotide-sugar biosynthesis. Proteins placed by automatic annotation (unreviewed entries).

Sub-pathway: UDP-N-acetyl-alpha-D-glucosamine from N-acetyl-alpha-D-glucosamine 1-phosphate
Step 1 of 1: UDP-N-acetylglucosamine diphosphorylase (EC 2.7.7.23); glucosamine-1-phosphate N-acetyltransferase (EC 2.3.1.157). Genes: glmU (SAMN02745244_02179, A0A1M6I5E7)
  N-acetyl-alpha-D-glucosamine 1-phosphate + UTP + H(+) = UDP-N-acetyl-alpha-D-glucosamine + diphosphate [RHEA:13509]
  alpha-D-glucosamine 1-phosphate + acetyl-CoA = N-acetyl-alpha-D-glucosamine 1-phosphate + CoA + H(+) [RHEA:13725]
